Organism: Stutzerimonas kirkiae. Proteins placed by automatic annotation (unreviewed entries).

Sub-pathway: menaquinol from 1,4-dihydroxy-2-naphthoate
Step 2 of 2: demethylmenaquinone methyltransferase (EC 2.1.1.163); 2-methoxy-6-polyprenyl-1,4-benzoquinol methylase (EC 2.1.1.201). Genes: ubiE (DNJ96_02810, A0A4Q9RD77)
  a 2-demethylmenaquinol + S-adenosyl-L-methionine = a menaquinol + S-adenosyl-L-homocysteine + H(+) [RHEA:42640]
  a 2-methoxy-6-(all-trans-polyprenyl)benzene-1,4-diol + S-adenosyl-L-methionine = a 5-methoxy-2-methyl-3-(all-trans-polyprenyl)benzene-1,4-diol + S-adenosyl-L-homocysteine + H(+) [RHEA:28286]

Pathway: menaquinone biosynthesis (quinol/quinone metabolism) in Stutzerimonas kirkiae.
